Organism: Pseudoalteromonas caenipelagi. Proteins placed by automatic annotation (unreviewed entries).

Sub-pathway: 3-deoxy-D-manno-octulosonate from D-ribulose 5-phosphate
Step 2 of 3: 3-deoxy-8-phosphooctulonate synthase (EC 2.5.1.55). Genes: kdsA (HG263_18575, A0A849VGH5)
  D-arabinose 5-phosphate + phosphoenolpyruvate + H2O = 3-deoxy-alpha-D-manno-2-octulosonate-8-phosphate + phosphate [RHEA:14053]

Pathway: 3-deoxy-D-manno-octulosonate biosynthesis (carbohydrate biosynthesis) in Pseudoalteromonas caenipelagi.
